A KEGG organism pathway
Organism: Ursus americanus (American black bear) (Eukaryotes > Animals > Mammals > Carnivora)
Derived from the reference map by orthology, which does not show that the pathway is active here.

[Reactions]
L-Cysteine => 3-Sulfino-L-alanine. L-Cysteine + Oxygen <=> 3-Sulfino-L-alanine (R00893, EC 1.13.11.20). Catalysed by cysteine dioxygenase: CDO1 (123790444).
L-Cysteate => Taurine. L-Cysteate <=> Taurine + CO2 (R01682, EC 4.1.1.15, 4.1.1.29). Catalysed by glutamate decarboxylase: 123787432, GAD1 (123780849), GAD2 (123778151); sulfinoalanine decarboxylase / aspartate 1-decarboxylase: CSAD (123794708), GADL1 (123777676).
Taurine => 5-L-Glutamyl-taurine. (5-L-Glutamyl)-peptide + Taurine <=> Peptide + 5-L-Glutamyl-taurine (R01687, EC 2.3.2.2). Catalysed by gamma-glutamyltranspeptidase / glutathione hydrolase: GGT6 (123797123), GGT7 (123798125); gamma-glutamyltranspeptidase / glutathione hydrolase / leukotriene-C4 hydrolase: GGT5 (123795615), GGT1 (123795616).
Taurine => Taurocholate. Choloyl-CoA + Taurine <=> CoA + Taurocholate (R03720, EC 2.3.1.65). Catalysed by bile acid-CoA:amino acid N-acyltransferase: 123781224, 123781225.
3-Sulfino-L-alanine => Hypotaurine. 3-Sulfino-L-alanine <=> Hypotaurine + CO2 (R02466, EC 4.1.1.15, 4.1.1.29). Catalysed by glutamate decarboxylase: 123787432, GAD1, GAD2; sulfinoalanine decarboxylase / aspartate 1-decarboxylase: CSAD, GADL1.
Hypotaurine => Taurine. Hypotaurine + NADPH + H+ + Oxygen <=> Taurine + NADP+ + H2O (R12959, EC 1.8.1.-). Catalysed by dimethylaniline monooxygenase (N-oxide forming) / hypotaurine monooxygenase: 123800104, FMO5 (123802719), FMO2 (123802858), FMO1 (123802866), FMO4 (123802881), 123803037, 123803041.
Cysteamine => Hypotaurine. Cysteamine + Oxygen <=> Hypotaurine (R02467, EC 1.13.11.19). Catalysed by cysteamine dioxygenase: ADO (123782982).

[Compounds on the reference map, across all species]
Pyruvate; Acetyl-CoA; L-Glutamate; 2-Oxoglutarate; Acetate; L-Alanine; Acetaldehyde; Sulfite; L-Cysteine; Acetyl phosphate; Taurine; L-Cysteate; Hypotaurine; Sulfoacetaldehyde; 3-Sulfino-L-alanine; Cysteamine; Taurocyamine; N-Phosphotaurocyamine; Taurocholate; 2-Hydroxyethanesulfonate; 5-L-Glutamyl-taurine; Aminoacetaldehyde; Sulfoacetate; Sulfoacetyl-CoA

The pathway described above: Taurine and hypotaurine metabolism - Ursus americanus (American black bear)
KEGG pathway uar00430
Class: Metabolism > Metabolism of other amino acids

[Related pathways]
Cysteine and methionine metabolism; Glutathione metabolism; Pyruvate metabolism; Sulfur metabolism
